Glyoxylate and dicarboxylate metabolism in Arcobacter thermotolerans D2610
Subsystem of 1032071.3 (emmamglass/PATHGENN), a genome-scale metabolic model of Arcobacter thermotolerans D2610. It holds 9 reactions and 15 genes.
The model file names no subsystems; reactions are grouped by the subsystem or pathway that their identifiers have in BiGG, VMH, KEGG or MetaCyc, so a group may be only a fragment of its pathway.
Identifiers like fsi:Flexsi_0136 are KEGG genes, often of other species, which seem to stand in for this genome's matching genes.

- Ethylmalonyl-CoA ⇌ (2R)-ethylmalonyl-CoA in the cytosol. (2S)-ethylmalonyl-CoA epimerase (EC 5.1.99.1), encoded by fsi:Flexsi_0136.
- 2-Phosphoglycolate + H2O → Phosphate + Glycolate in the cytosol. Phosphoglycolate Phosphatase, Glyoxysomal (EC 3.1.3.18), encoded by acre:ACRYA_1873 or acre:ACRYA_0036 or acre:ACRYA_0931.
- O2 + Glycolate → H2O2 + Glyoxalate in the cytosol. (S)-2-Hydroxy-Acid Oxidase (EC 1.1.3.15), encoded by acre:ACRYA_1122 or ask:EI285_04025.
- NAD + Glycolate ⇌ NADH + Glyoxalate + H+ in the cytosol. Glycolate dehydrogenase (NAD) (EC 1.1.1.26, 1.1.1.29, 1.1.99.14), encoded by acre:ACRYA_1838.
- 2 H2O2 → 2 H2O + O2 in the cytosol. CAT (EC 1.11.1.21, 1.11.1.6), encoded by ask:EI285_02645.
- H2O + 10-Formyltetrahydrofolate ⇌ Formate + H+ + Tetrahydrofolate in the cytosol. Formyltetrahydrofolate Hydrolase (EC 3.5.1.10), encoded by acre:ACRYA_0827.
- NAD + Formate → NADH + CO2 in the cytosol. Nad+ Oxidoreductase (EC 1.17.1.9, 1.2.1.2), encoded by acre:ACRYA_1196 or acre:ACRYA_1198 or ask:EI285_04560 or hth:HTH_1680.
- NAD + Glycine + Tetrahydrofolate ⇌ NADH + CO2 + NH3 + 5-10-Methylenetetrahydrofolate in the cytosol. Aminomethyltransferase (EC 1.4.4.2, 1.8.1.4, 2.1.2.10), encoded by ask:EI285_03440.
- L-erythro-3-Methylmalyl-CoA ⇌ Mesaconyl-CoA + H2O in the cytosol. rxn03440 (EC 4.2.1.148), encoded by acre:ACRYA_0277.

Genes: fsi:Flexsi_0136, acre:ACRYA_1122, ask:EI285_04025, acre:ACRYA_1873, acre:ACRYA_0036, acre:ACRYA_0931, acre:ACRYA_1838, ask:EI285_02645, acre:ACRYA_0827, acre:ACRYA_1196, acre:ACRYA_1198, ask:EI285_04560, hth:HTH_1680, acre:ACRYA_0277, ask:EI285_03440